Organism: Vreelandella azerica. Proteins placed by automatic annotation (unreviewed entries).

Sub-pathway: XMP from IMP
Step 1 of 1: IMP dehydrogenase (EC 1.1.1.205). Genes: guaB (HLB35_06840, A0A7Y3X9C0)
  IMP + NAD(+) + H2O = XMP + NADH + H(+) [RHEA:11708]

Pathway: XMP biosynthesis via de novo pathway (purine metabolism) in Vreelandella azerica.
